MapMan bin: Polyamine metabolism > polyamine degradation > FAD-dependent polyamine oxidase activities
Species: Ceratophyllum demersum
Database: MapMan bin assignment (PLAZA 5.0)
Identifier: 8.5.2
Parent bin: Polyamine metabolism > polyamine degradation
Child terms with annotated genes: Polyamine metabolism > polyamine degradation > FAD-dependent polyamine oxidase activities > peroxisomal polyamine oxidase (PAO2/3/4) (4); Polyamine metabolism > polyamine degradation > FAD-dependent polyamine oxidase activities > polyamine oxidase (PAO5) (1)

Polyamine metabolism > polyamine degradation > FAD-dependent polyamine oxidase activities > peroxisomal polyamine oxidase (PAO2/3/4) (4):
- CDE03G0273
- CDE08G0540
- CDE11G0360
- CDE04G2570

Polyamine metabolism > polyamine degradation > FAD-dependent polyamine oxidase activities > polyamine oxidase (PAO5) (1):
CDE02G3235
